Organism: Nostoc cycadae WK-1. Proteins placed by automatic annotation (unreviewed entries).

Sub-pathway: (R)-lactate from methylglyoxal
Step 1 of 2: lactoylglutathione lyase (EC 4.4.1.5). Genes: NCWK1_3247 (A0A2H6LJT8)
  (R)-S-lactoylglutathione = methylglyoxal + glutathione [RHEA:19069]
Step 2 of 2: hydroxyacylglutathione hydrolase (EC 3.1.2.6). Genes: gloB (NCWK1_3124, A0A2H6LJH2)
  an S-(2-hydroxyacyl)glutathione + H2O = a 2-hydroxy carboxylate + glutathione + H(+) [RHEA:21864]

Pathway: methylglyoxal degradation (secondary metabolite metabolism) in Nostoc cycadae WK-1.
